A KEGG organism pathway
Organism: Dyella jiangningensis (Prokaryotes > Bacteria > other Gammaproteobacteria > Dyella)
Derived from the reference map by orthology, which does not show that the pathway is active here.

Reaction sequence 1:
Step 1: Acetyl-[acyl-carrier protein] + Malonyl-[acyl-carrier protein] => Acetoacetyl-[acp]. Acetyl-[acyl-carrier protein] + Malonyl-[acyl-carrier protein] <=> Acetoacetyl-[acp] + CO2 + Acyl-carrier protein (R04355, EC 2.3.1.179, 2.3.1.41). Catalysed by 3-oxoacyl-[acyl-carrier-protein] synthase I: CH75_00670, CH75_19205, CH75_23750; 3-oxoacyl-[acyl-carrier-protein] synthase II: CH75_05325.
Step 2: Acetoacetyl-[acp] <=> (3R)-3-Hydroxybutanoyl-[acyl-carrier protein]. (3R)-3-Hydroxybutanoyl-[acyl-carrier protein] + NADP+ <=> Acetoacetyl-[acp] + NADPH + H+ (R04533, EC 1.1.1.100). Catalysed by 3-oxoacyl-[acyl-carrier protein] reductase: CH75_03345, fabG (CH75_05315), CH75_09245, CH75_15620, fabG (CH75_19220), CH75_20800.
Step 3: (3R)-3-Hydroxybutanoyl-[acyl-carrier protein] <=> But-2-enoyl-[acyl-carrier protein]. (3R)-3-Hydroxybutanoyl-[acyl-carrier protein] <=> But-2-enoyl-[acyl-carrier protein] + H2O (R04428, EC 4.2.1.59). Catalysed by 3-hydroxyacyl-[acyl-carrier protein] dehydratase / trans-2-decenoyl-[acyl-carrier protein] isomerase: CH75_00665, CH75_23745; 3-hydroxyacyl-[acyl-carrier-protein] dehydratase: CH75_14220, CH75_19245.
Step 4: But-2-enoyl-[acyl-carrier protein] <=> Butyryl-[acp]. Butyryl-[acp] + NAD+ <=> But-2-enoyl-[acyl-carrier protein] + NADH + H+ (R04429, EC 1.3.1.9). Catalysed by enoyl-[acyl-carrier protein] reductase / trans-2-enoyl-CoA reductase (NAD+): CH75_07195.
Step 5: Butyryl-[acp] + Malonyl-[acyl-carrier protein] => 3-Oxohexanoyl-[acp]. Butyryl-[acp] + Malonyl-[acyl-carrier protein] <=> 3-Oxohexanoyl-[acp] + CO2 + Acyl-carrier protein (R04952, EC 2.3.1.179, 2.3.1.41). Catalysed by 3-oxoacyl-[acyl-carrier-protein] synthase I: CH75_00670, CH75_19205, CH75_23750; 3-oxoacyl-[acyl-carrier-protein] synthase II: CH75_05325.
Step 6: 3-Oxohexanoyl-[acp] <=> (3R)-3-Hydroxyhexanoyl-[acyl-carrier protein]. (3R)-3-Hydroxyhexanoyl-[acyl-carrier protein] + NADP+ <=> 3-Oxohexanoyl-[acp] + NADPH + H+ (R04953, EC 1.1.1.100). Catalysed by 3-oxoacyl-[acyl-carrier protein] reductase: CH75_03345, fabG, CH75_09245, CH75_15620, CH75_20800.
Step 7: (3R)-3-Hydroxyhexanoyl-[acyl-carrier protein] <=> trans-Hex-2-enoyl-[acp]. (3R)-3-Hydroxyhexanoyl-[acyl-carrier protein] <=> trans-Hex-2-enoyl-[acp] + H2O (R04954, EC 4.2.1.59). Catalysed by 3-hydroxyacyl-[acyl-carrier protein] dehydratase / trans-2-decenoyl-[acyl-carrier protein] isomerase: CH75_00665, CH75_23745; 3-hydroxyacyl-[acyl-carrier-protein] dehydratase: CH75_14220, CH75_19245.
Step 8: trans-Hex-2-enoyl-[acp] <=> Hexanoyl-[acp]. Hexanoyl-[acp] + NAD+ <=> trans-Hex-2-enoyl-[acp] + NADH + H+ (R04955, EC 1.3.1.9). Catalysed by enoyl-[acyl-carrier protein] reductase / trans-2-enoyl-CoA reductase (NAD+): CH75_07195.
Step 9: Hexanoyl-[acp] + Malonyl-[acyl-carrier protein] => 3-Oxooctanoyl-[acp]. Hexanoyl-[acp] + Malonyl-[acyl-carrier protein] <=> 3-Oxooctanoyl-[acp] + CO2 + Acyl-carrier protein (R04957, EC 2.3.1.179, 2.3.1.41). Catalysed by 3-oxoacyl-[acyl-carrier-protein] synthase I: CH75_00670, CH75_19205, CH75_23750; 3-oxoacyl-[acyl-carrier-protein] synthase II: CH75_05325.
Step 10: 3-Oxooctanoyl-[acp] <=> (3R)-3-Hydroxyoctanoyl-[acyl-carrier protein]. (3R)-3-Hydroxyoctanoyl-[acyl-carrier protein] + NADP+ <=> 3-Oxooctanoyl-[acp] + NADPH + H+ (R04536, EC 1.1.1.100). Catalysed by 3-oxoacyl-[acyl-carrier protein] reductase: CH75_03345, fabG, CH75_09245, CH75_15620, CH75_20800.
Step 11: (3R)-3-Hydroxyoctanoyl-[acyl-carrier protein] <=> trans-Oct-2-enoyl-[acp]. (3R)-3-Hydroxyoctanoyl-[acyl-carrier protein] <=> trans-Oct-2-enoyl-[acp] + H2O (R04537, EC 4.2.1.59). Catalysed by 3-hydroxyacyl-[acyl-carrier protein] dehydratase / trans-2-decenoyl-[acyl-carrier protein] isomerase: CH75_00665, CH75_23745; 3-hydroxyacyl-[acyl-carrier-protein] dehydratase: CH75_14220, CH75_19245.
Step 12: trans-Oct-2-enoyl-[acp] <=> Octanoyl-[acp]. Octanoyl-[acp] + NAD+ <=> trans-Oct-2-enoyl-[acp] + NADH + H+ (R04958, EC 1.3.1.9). Catalysed by enoyl-[acyl-carrier protein] reductase / trans-2-enoyl-CoA reductase (NAD+): CH75_07195.
Step 13: Octanoyl-[acp] + Malonyl-[acyl-carrier protein] => 3-Oxodecanoyl-[acp]. Octanoyl-[acp] + Malonyl-[acyl-carrier protein] <=> 3-Oxodecanoyl-[acp] + CO2 + Acyl-carrier protein (R04960, EC 2.3.1.179, 2.3.1.41). Catalysed by 3-oxoacyl-[acyl-carrier-protein] synthase I: CH75_00670, CH75_19205, CH75_23750; 3-oxoacyl-[acyl-carrier-protein] synthase II: CH75_05325.
Step 14: 3-Oxodecanoyl-[acp] <=> (3R)-3-Hydroxydecanoyl-[acyl-carrier protein]. (3R)-3-Hydroxydecanoyl-[acyl-carrier protein] + NADP+ <=> 3-Oxodecanoyl-[acp] + NADPH (R04534, EC 1.1.1.100). Catalysed by 3-oxoacyl-[acyl-carrier protein] reductase: CH75_03345, fabG, CH75_09245, CH75_15620, CH75_20800.
Step 15: (3R)-3-Hydroxydecanoyl-[acyl-carrier protein] <=> trans-Dec-2-enoyl-[acp]. (3R)-3-Hydroxydecanoyl-[acyl-carrier protein] <=> trans-Dec-2-enoyl-[acp] + H2O (R04535, EC 4.2.1.59). Catalysed by 3-hydroxyacyl-[acyl-carrier protein] dehydratase / trans-2-decenoyl-[acyl-carrier protein] isomerase: CH75_00665, CH75_23745; 3-hydroxyacyl-[acyl-carrier-protein] dehydratase: CH75_14220, CH75_19245.
Step 16: trans-Dec-2-enoyl-[acp] <=> Decanoyl-[acp]. Decanoyl-[acp] + NAD+ <=> trans-Dec-2-enoyl-[acp] + NADH + H+ (R04961, EC 1.3.1.9). Catalysed by enoyl-[acyl-carrier protein] reductase / trans-2-enoyl-CoA reductase (NAD+): CH75_07195.
Step 17: Decanoyl-[acp] + Malonyl-[acyl-carrier protein] => 3-Oxododecanoyl-[acp]. Decanoyl-[acp] + Malonyl-[acyl-carrier protein] <=> 3-Oxododecanoyl-[acp] + CO2 + Acyl-carrier protein (R04963, EC 2.3.1.179, 2.3.1.41). Catalysed by 3-oxoacyl-[acyl-carrier-protein] synthase I: CH75_00670, CH75_19205, CH75_23750; 3-oxoacyl-[acyl-carrier-protein] synthase II: CH75_05325.
Step 18: 3-Oxododecanoyl-[acp] <=> (3R)-3-Hydroxydodecanoyl-[acyl-carrier protein]. (3R)-3-Hydroxydodecanoyl-[acyl-carrier protein] + NADP+ <=> 3-Oxododecanoyl-[acp] + NADPH + H+ (R04964, EC 1.1.1.100). Catalysed by 3-oxoacyl-[acyl-carrier protein] reductase: CH75_03345, fabG, CH75_09245, CH75_15620, CH75_20800.
Step 19: (3R)-3-Hydroxydodecanoyl-[acyl-carrier protein] <=> trans-Dodec-2-enoyl-[acp]. (3R)-3-Hydroxydodecanoyl-[acyl-carrier protein] <=> trans-Dodec-2-enoyl-[acp] + H2O (R04965, EC 4.2.1.59). Catalysed by 3-hydroxyacyl-[acyl-carrier protein] dehydratase / trans-2-decenoyl-[acyl-carrier protein] isomerase: CH75_00665, CH75_23745; 3-hydroxyacyl-[acyl-carrier-protein] dehydratase: CH75_14220, CH75_19245.
Step 20: trans-Dodec-2-enoyl-[acp] <=> Dodecanoyl-[acyl-carrier protein]. Dodecanoyl-[acyl-carrier protein] + NAD+ <=> trans-Dodec-2-enoyl-[acp] + NADH + H+ (R04724, EC 1.3.1.9). Catalysed by enoyl-[acyl-carrier protein] reductase / trans-2-enoyl-CoA reductase (NAD+): CH75_07195.
Step 21: Dodecanoyl-[acyl-carrier protein] + Malonyl-[acyl-carrier protein] => 3-Oxotetradecanoyl-[acp]. Dodecanoyl-[acyl-carrier protein] + Malonyl-[acyl-carrier protein] <=> 3-Oxotetradecanoyl-[acp] + CO2 + Acyl-carrier protein (R04726, EC 2.3.1.179, 2.3.1.41). Catalysed by 3-oxoacyl-[acyl-carrier-protein] synthase I: CH75_00670, CH75_19205, CH75_23750; 3-oxoacyl-[acyl-carrier-protein] synthase II: CH75_05325.
Step 22: 3-Oxotetradecanoyl-[acp] <=> (3R)-3-Hydroxytetradecanoyl-[acyl-carrier protein]. (3R)-3-Hydroxytetradecanoyl-[acyl-carrier protein] + NADP+ <=> 3-Oxotetradecanoyl-[acp] + NADPH + H+ (R04566, EC 1.1.1.100). Catalysed by 3-oxoacyl-[acyl-carrier protein] reductase: CH75_03345, fabG, CH75_09245, CH75_15620, CH75_20800.
Step 23: (3R)-3-Hydroxytetradecanoyl-[acyl-carrier protein] <=> trans-Tetradec-2-enoyl-[acp]. (3R)-3-Hydroxytetradecanoyl-[acyl-carrier protein] <=> trans-Tetradec-2-enoyl-[acp] + H2O (R04568, EC 4.2.1.59). Catalysed by 3-hydroxyacyl-[acyl-carrier protein] dehydratase / trans-2-decenoyl-[acyl-carrier protein] isomerase: CH75_00665, CH75_23745; 3-hydroxyacyl-[acyl-carrier-protein] dehydratase: CH75_14220, CH75_19245.
Step 24: trans-Tetradec-2-enoyl-[acp] <=> Tetradecanoyl-[acp]. Tetradecanoyl-[acp] + NAD+ <=> trans-Tetradec-2-enoyl-[acp] + NADH + H+ (R04966, EC 1.3.1.9). Catalysed by enoyl-[acyl-carrier protein] reductase / trans-2-enoyl-CoA reductase (NAD+): CH75_07195.
Step 25: Tetradecanoyl-[acp] + Malonyl-[acyl-carrier protein] => 3-Oxohexadecanoyl-[acp]. Tetradecanoyl-[acp] + Malonyl-[acyl-carrier protein] <=> 3-Oxohexadecanoyl-[acp] + CO2 + Acyl-carrier protein (R04968, EC 2.3.1.179, 2.3.1.41). Catalysed by 3-oxoacyl-[acyl-carrier-protein] synthase I: CH75_00670, CH75_19205, CH75_23750; 3-oxoacyl-[acyl-carrier-protein] synthase II: CH75_05325.
Step 26: 3-Oxohexadecanoyl-[acp] <=> (3R)-3-Hydroxypalmitoyl-[acyl-carrier protein]. (3R)-3-Hydroxypalmitoyl-[acyl-carrier protein] + NADP+ <=> 3-Oxohexadecanoyl-[acp] + NADPH + H+ (R04543, EC 1.1.1.100). Catalysed by 3-oxoacyl-[acyl-carrier protein] reductase: CH75_03345, fabG, CH75_09245, CH75_15620, CH75_20800.
Step 27: (3R)-3-Hydroxypalmitoyl-[acyl-carrier protein] <=> trans-Hexadec-2-enoyl-[acp]. (3R)-3-Hydroxypalmitoyl-[acyl-carrier protein] <=> trans-Hexadec-2-enoyl-[acp] + H2O (R04544, EC 4.2.1.59). Catalysed by 3-hydroxyacyl-[acyl-carrier protein] dehydratase / trans-2-decenoyl-[acyl-carrier protein] isomerase: CH75_00665, CH75_23745; 3-hydroxyacyl-[acyl-carrier-protein] dehydratase: CH75_14220, CH75_19245.
Step 28: trans-Hexadec-2-enoyl-[acp] <=> Hexadecanoyl-[acp]. Hexadecanoyl-[acp] + NAD+ <=> trans-Hexadec-2-enoyl-[acp] + NADH + H+ (R04969, EC 1.3.1.9). Catalysed by enoyl-[acyl-carrier protein] reductase / trans-2-enoyl-CoA reductase (NAD+): CH75_07195.

Reaction sequence 2 (genes listed for only part of it):
Step 1: Acetyl-CoA <=> Malonyl-CoA. ATP + Acetyl-CoA + HCO3- <=> ADP + Orthophosphate + Malonyl-CoA (R00742, EC 6.4.1.2). Catalysed by acetyl-CoA carboxylase, biotin carboxylase subunit: CH75_22320; acetyl-CoA carboxylase carboxyl transferase subunit alpha: CH75_14260; acetyl-CoA carboxylase carboxyl transferase subunit beta: CH75_11865; acetyl-CoA carboxylase biotin carboxyl carrier protein: CH75_22325.
Step 2: Malonyl-CoA => Malonyl-[acyl-carrier protein]. Malonyl-CoA + Acyl-carrier protein <=> CoA + Malonyl-[acyl-carrier protein] (R01626, EC 2.3.1.39). Catalysed by [acyl-carrier-protein] S-malonyltransferase: CH75_05310.
Step 3: From the substrate of step 1: Acetyl-CoA => Acetyl-[acyl-carrier protein]. Reaction R01624. No gene is listed for this step.
Step 4: Acetyl-[acyl-carrier protein] + Malonyl-[acyl-carrier protein] => Acetoacetyl-[acp]. Reaction R04355 (CH75_00670, CH75_19205, CH75_23750, CH75_05325), as in step 1 of reaction sequence 1.
- Alternative to steps 3-4: Acetyl-CoA + Malonyl-[acyl-carrier protein] => Acetoacetyl-[acp]. Acetyl-CoA + Malonyl-[acyl-carrier protein] <=> Acetoacetyl-[acp] + CoA + CO2 (R10707, EC 2.3.1.180). Catalysed by 3-oxoacyl-[acyl-carrier-protein] synthase III: CH75_05305.

Further reactions:
- Hexadecanoic acid => Palmitoyl-CoA. ATP + Hexadecanoic acid + CoA <=> AMP + Palmitoyl-CoA + Diphosphate (R01280, EC 6.2.1.3). Catalysed by long-chain-fatty-acid---CoA ligase: CH75_06835.
- Acyl-[acyl-carrier protein] + Malonyl-[acyl-carrier protein] => 3-Oxoacyl-[acyl-carrier protein]. Acyl-[acyl-carrier protein] + Malonyl-[acyl-carrier protein] <=> 3-Oxoacyl-[acyl-carrier protein] + CO2 + Acyl-carrier protein (R02768, EC 2.3.1.179, 2.3.1.41). Catalysed by 3-oxoacyl-[acyl-carrier-protein] synthase I: CH75_00670, CH75_19205, CH75_23750; 3-oxoacyl-[acyl-carrier-protein] synthase II: CH75_05325.
- 3-Oxoacyl-[acyl-carrier protein] <=> (3R)-3-Hydroxyacyl-[acyl-carrier protein]. (3R)-3-Hydroxyacyl-[acyl-carrier protein] + NADP+ <=> 3-Oxoacyl-[acyl-carrier protein] + NADPH + H+ (R02767, EC 1.1.1.100). Catalysed by 3-oxoacyl-[acyl-carrier protein] reductase: CH75_03345, fabG, CH75_09245, CH75_15620, CH75_20800.
- (3R)-3-Hydroxyacyl-[acyl-carrier protein] <=> trans-2,3-Dehydroacyl-[acyl-carrier protein]. (3R)-3-Hydroxyacyl-[acyl-carrier protein] <=> trans-2,3-Dehydroacyl-[acyl-carrier protein] + H2O (R10208, EC 4.2.1.59). Catalysed by 3-hydroxyacyl-[acyl-carrier protein] dehydratase / trans-2-decenoyl-[acyl-carrier protein] isomerase: CH75_00665, CH75_23745; 3-hydroxyacyl-[acyl-carrier-protein] dehydratase: CH75_14220, CH75_19245.
- trans-2,3-Dehydroacyl-[acyl-carrier protein] <=> Acyl-[acyl-carrier protein]. Acyl-[acyl-carrier protein] + NAD+ <=> trans-2,3-Dehydroacyl-[acyl-carrier protein] + NADH + H+ (R01403, EC 1.3.1.9). Catalysed by enoyl-[acyl-carrier protein] reductase / trans-2-enoyl-CoA reductase (NAD+): CH75_07195.
- Hexadecanoyl-[acp] + Malonyl-[acyl-carrier protein] => 3-Oxostearoyl-[acp]. Hexadecanoyl-[acp] + Malonyl-[acyl-carrier protein] <=> 3-Oxostearoyl-[acp] + Acyl-carrier protein + CO2 (R07762, EC 2.3.1.179, 2.3.1.41). Catalysed by 3-oxoacyl-[acyl-carrier-protein] synthase I: CH75_00670, CH75_19205, CH75_23750; 3-oxoacyl-[acyl-carrier-protein] synthase II: CH75_05325.
- 3-Oxostearoyl-[acp] <=> (3R)-3-Hydroxyoctadecanoyl-[acyl-carrier protein]. 3-Oxostearoyl-[acp] + NADPH + H+ <=> (3R)-3-Hydroxyoctadecanoyl-[acyl-carrier protein] + NADP+ (R07763, EC 1.1.1.100). Catalysed by 3-oxoacyl-[acyl-carrier protein] reductase: CH75_03345, fabG, CH75_09245, CH75_15620, CH75_20800.
- (3R)-3-Hydroxyoctadecanoyl-[acyl-carrier protein] <=> (2E)-Octadecenoyl-[acp]. (3R)-3-Hydroxyoctadecanoyl-[acyl-carrier protein] <=> (2E)-Octadecenoyl-[acp] + H2O (R07764, EC 2.3.1.-, 4.2.1.-). Catalysed by 3-hydroxyacyl-[acyl-carrier-protein] dehydratase: CH75_14220, CH75_19245.
- trans-Dec-2-enoyl-[acp] <=> cis-Dec-3-enoyl-[acp] (R07639, EC 5.3.3.14). Catalysed by 3-hydroxyacyl-[acyl-carrier protein] dehydratase / trans-2-decenoyl-[acyl-carrier protein] isomerase: CH75_00665, CH75_23745.
- Long-chain fatty acid => Long-chain acyl-CoA. ATP + Long-chain fatty acid + CoA <=> AMP + Diphosphate + Long-chain acyl-CoA (R00390, EC 6.2.1.3). Catalysed by long-chain-fatty-acid---CoA ligase: CH75_06835.

Compounds on the reference map, across all species:
Acetyl-CoA; Malonyl-CoA; Palmitoyl-CoA; Acyl-[acyl-carrier protein]; Acyl-carrier protein; Hexadecanoic acid; Malonate; Long-chain fatty acid; 3-Oxoacyl-[acyl-carrier protein]; trans-2,3-Dehydroacyl-[acyl-carrier protein]; (9Z)-Octadecenoic acid; Oleoyl-[acyl-carrier protein]; Malonyl-[acyl-carrier protein]; (3R)-3-Hydroxyacyl-[acyl-carrier protein]; Octadecanoic acid; Decanoic acid; Dodecanoic acid; Long-chain acyl-CoA; Acetyl-[acyl-carrier protein]; Octadecanoyl-[acyl-carrier protein]; cis-Dec-3-enoyl-[acp]; But-2-enoyl-[acyl-carrier protein]; (3R)-3-Hydroxybutanoyl-[acyl-carrier protein]; (3R)-3-Hydroxydecanoyl-[acyl-carrier protein]; (3R)-3-Hydroxyoctanoyl-[acyl-carrier protein]; (3R)-3-Hydroxypalmitoyl-[acyl-carrier protein]; (3R)-3-Hydroxytetradecanoyl-[acyl-carrier protein]; Dodecanoyl-[acyl-carrier protein]; Acetoacetyl-[acp]; Butyryl-[acp]; 3-Oxohexanoyl-[acp]; (3R)-3-Hydroxyhexanoyl-[acyl-carrier protein]; trans-Hex-2-enoyl-[acp]; Hexanoyl-[acp]; 3-Oxooctanoyl-[acp]; trans-Oct-2-enoyl-[acp]; Octanoyl-[acp]; 3-Oxodecanoyl-[acp]; trans-Dec-2-enoyl-[acp]; Decanoyl-[acp]; 3-Oxododecanoyl-[acp]; (3R)-3-Hydroxydodecanoyl-[acyl-carrier protein]; trans-Dodec-2-enoyl-[acp]; 3-Oxotetradecanoyl-[acp]; trans-Tetradec-2-enoyl-[acp]; Tetradecanoyl-[acp]; 3-Oxohexadecanoyl-[acp]; trans-Hexadec-2-enoyl-[acp]; Hexadecanoyl-[acp]; Octanoic acid; Tetradecanoic acid; (9Z)-Hexadecenoic acid; 3-Oxostearoyl-[acp]; (3R)-3-Hydroxyoctadecanoyl-[acyl-carrier protein]; (2E)-Octadecenoyl-[acp]; Hexadecenoyl-[acyl-carrier protein]; Long-chain acyl-[acyl-carrier protein]; n-7 Unsaturated acyl-[acyl-carrier protein]

This pathway is Fatty acid biosynthesis - Dyella jiangningensis.
KEGG pathway dji00061
Class: Metabolism > Lipid metabolism

Modules complete in this genome:
- beta-Oxidation, acyl-CoA synthesis (M00086)
- Fatty acid biosynthesis, initiation (M00082)
- Fatty acid biosynthesis, elongation (M00083)

Related pathways:
- Citrate cycle (TCA cycle); Fatty acid degradation; beta-Alanine metabolism; Glycerolipid metabolism; Glycerophospholipid metabolism; Pyruvate metabolism; Lipoic acid metabolism
